One subsystem of AGORA2 Enterococcus saccharolyticus 30 1, a genome-scale metabolic model of Enterococcus saccharolyticus 30 1, version 2.01: 66 reactions and 39 genes.

- CMP + 2 proton + Plasmenylethanolamine <=> 1-Alkenyl-2-acylglycerol + CDP-ethanolamine(1-) in the cytosol. R07384, encoded by HMPREF9478_RS08390 or WP_005471888.1.
- N-Acetyl-beta-D-mannosaminyl-1,4-N-acetyl-D- glucosaminyldiphosphoundecaprenol + 45 CDPglycerol <=> 45 CMP + 45 proton + Prenol-45n teichoic acid in the cytosol. CDP-glycerol polyglycerophosphate glycerophosphotransferase, encoded by HMPREF9478_RS09995 and HMPREF9478_RS10005.
- 45 D-alanine + 45 ATP + Prenol-45n teichoic acid => 45 AMP + 45 Water + 45 Diphosphate + Prenol-45n teichoic acid-alanine substituted in the cytosol. D-alanine-polyphosphoribitol ligase, encoded by HMPREF9478_RS02370 and (WP_003128300.1 or HMPREF9478_RS02380) and HMPREF9478_RS02385 and HMPREF9478_RS02375.
- Peptidoglycan polymer (n-1 subunits) + Prenol-45n teichoic acid-alanine substituted <=> glycerol teichoic acid (n=45), linked, D-ala substituted + Undecaprenyl phosphate in the cytosol. Teichoic acid D-alanine substituted export, encoded by (HMPREF9478_RS10105 or HMPREF9478_RS10545) and HMPREF9478_RS10110.
- UDP-N-acetyl-alpha-D-glucosamine(2-) + Undecaprenyl phosphate => UMP + Undecaprenyl diphospho N-acetyl-glucosamine in the cytosol. UDP-N-acetylglucosamine:undecaprenylphosphate N-acetylglucosamine -1-phosphate transferase (EC 2.7.8.33), encoded by HMPREF9478_RS08510 or WP_003126929.1.
- Water + 30 UDP-N-acetyl-D-galactosamine(2-) + 30 UDPglucose <=> minor teichoic acid (acetylgalactosamine glucose phosphate, n=30) + 30 UDP + 30 UMP in the cytosol. Minor teichoic acid synthesis (n=30), no gene assigned.
- UDP-N-acetylmuramoyl-L-alanyl-gamma-D-glutamyl-L-lysyl-D-alanyl-D-alanine + Undecaprenyl phosphate => Undecaprenyl-diphospho-N-acetylmuramoyl-L-alanyl-gamma-D-glutamyl-L-lysyl-D-alanyl-D-alanine + UMP in the cytosol. phospho-N-acetylmuramoyl-pentapeptide-transferase (gamma-glutamate) (EC 2.7.8.13), encoded by HMPREF9478_RS08390 or WP_005471888.1.
- Undecaprenyl-diphospho-N-acetylmuramoyl-L-alanyl-gamma-D-glutamyl-L-lysyl-D-alanyl-D-alanine + UDP-N-acetyl-alpha-D-glucosamine(2-) => proton + Undecaprenyl-diphospho-N-acetylmuramoyl-(N-acetylglucosamine)-L-alanyl-gamma-D-glutamyl-L-lysyl-D-alanyl-D-alanine + UDP in the cytosol. UDP-N-acetylglucosamine-N-acetylmuramyl-(pentapeptide)pyrophosphoryl-undecaprenol N-acetylglucosamine transferase (EC 2.4.1.227), encoded by WP_003127638.1 or HMPREF9478_RS08400.
- ATP + Ammonium + Undecaprenyl-diphospho-N-acetylmuramoyl-(N-acetylglucosamine)-L-alanyl-gamma-D-glutamyl-L-lysyl-D-alanyl-D-alanine => ADP + proton + hydrogenphosphate + Undecaprenyl-diphospho-N-acetylmuramoyl-(N-acetylglucosamine)-L-alanyl-D-isoglutaminyl-L-lysyl-D-alanyl-D-alanine in the cytosol. glutamine synthetase (uaaGgla) (EC 6.3.1.2), encoded by HMPREF9478_RS07185.
- Undecaprenyl phosphate + UDP-N-acetylmuramoyl-L-alanyl-D-glutamyl-meso-2,6-diaminopimeloyl-D-alanyl-D-alanine => Undecaprenyl-diphospho-N-acetylmuramoyl-L-alanyl-D-glutamyl-meso-2,6-diaminopimeloyl-D-alanyl-D-alanine + UMP in the cytosol. phospho-N-acetylmuramoyl-pentapeptide-transferase (meso-2,6-diaminopimelate) (EC 2.7.8.13), encoded by WP_005471888.1 or HMPREF9478_RS08390.
- UDP-N-acetyl-alpha-D-glucosamine(2-) + Undecaprenyl-diphospho-N-acetylmuramoyl-L-alanyl-D-glutamyl-meso-2,6-diaminopimeloyl-D-alanyl-D-alanine => proton + Undecaprenyl-diphospho-N-acetylmuramoyl-(N-acetylglucosamine)-L-ala-D-glu-meso-2,6-diaminopimeloyl-D-ala-D-ala + UDP in the cytosol. UDP-N-acetylglucosamine-N-acetylmuramyl-(pentapeptide)pyrophosphoryl-undecaprenol N-acetylglucosamine transferase (EC 2.4.1.227), encoded by HMPREF9478_RS08400 or WP_003127638.1.
- ATP + Ammonium + Undecaprenyl-diphospho-N-acetylmuramoyl-(N-acetylglucosamine)-L-ala-D-glu-meso-2,6-diaminopimeloyl-D-ala-D-ala => ADP + proton + hydrogenphosphate + Undecaprenyl-diphospho-N-acetylmuramoyl-(N-acetylglucosamine)-L-alanyl-D-glutaminyl-meso-2,6-diaminopimeloyl-D-alanyl-D-alanine in the cytosol. glutamine synthetase (uaagmda) (EC 6.3.1.2), encoded by HMPREF9478_RS07185.
- Peptidoglycan polymer (n-1 subunits) + proton + Undecaprenyl-diphospho-N-acetylmuramoyl-(N-acetylglucosamine)-L-ala-D-glu-meso-2,6-diaminopimeloyl-D-ala-D-ala => Peptidoglycan polymer (n subunits) + Carbon dioxide + Undecaprenyl diphosphate in the cytosol. Peptidoglycan subunit synthesis, encoded by HMPREF9478_RS12935 or HMPREF9478_RS05690.
- Water + Undecaprenyl diphosphate => proton + hydrogenphosphate + Undecaprenyl phosphate in the cytosol. undecaprenyl-diphosphatase (EC 3.6.1.27), encoded by HMPREF9478_RS11495 or WP_005472587.1.
- Peptidoglycan polymer (n-1 subunits) + Prenol-45n teichoic acid-glucose substituted <=> glycerol teichoic acid (n=45), linked, glucose substituted + Undecaprenyl phosphate in the cytosol. Teichoic acid glucose substituted export, encoded by HMPREF9478_RS10110 and (HMPREF9478_RS10105 or HMPREF9478_RS10545).
- Peptidoglycan polymer (n-1 subunits) + Prenol-45n teichoic acid <=> glycerol teichoic acid (n=45), linked, unsubstituted + Undecaprenyl phosphate in the cytosol. Teichoic acid unsubstituted export, encoded by HMPREF9478_RS10110 and (HMPREF9478_RS10105 or HMPREF9478_RS10545).
- Prenol-45n teichoic acid + 45 UDPglucose <=> 45 proton + Prenol-45n teichoic acid-glucose substituted + 45 UDP in the cytosol. Polyglycerol-phosphate alpha-glucosyltransferase, no gene assigned.
- Ethanolamine => Acetaldehyde + Ammonium in the cytosol. Ethanolamine ammonia-lyase (EC 4.3.1.7), encoded by WP_005472496.1 or HMPREF9478_RS11115.
- Acetyl-CoA + D-Glucosamine 1-phosphate => N-Acetyl-D-glucosamine 1-phosphate + Coenzyme A + proton in the cytosol. glucosamine-1-phosphate N-acetyltransferase (EC 2.3.1.157), encoded by 742813.4.24_5_4.peg.
- ATP + Ammonium + Undecaprenyl-diphospho-N-acetylmuramoyl-(N-acetylglucosamine)-L-alanyl-D-glutamyl-L-lysyl-D-alanyl-D-alanine => ADP + proton + hydrogenphosphate + Undecaprenyl-diphospho-N-acetylmuramoyl-(N-acetylglucosamine)-L-alanyl-D-glutaminyl-L-lysyl-D-alanyl-D-alanine in the cytosol. glutamine synthetase (uaaAgld) (EC 6.3.1.2), encoded by HMPREF9478_RS07185.
- Glycerol 3-phosphate + fa6coa,Iso-C16:0 CoA Isohexadecanoyl-CoA <=> 1-hexadecanoyl-sn-glycerol 3-phosphate + Coenzyme A in the cytosol. Hexadecanoyl(palmitoyl)-glycerol-3-phosphate O-acyltransferase, encoded by WP_003126987.1 or (HMPREF9478_RS10275 and HMPREF9478_RS01420).
- 1,2-Diisoheptadecanoyl-sn-glycerol + UDPglucose <=> proton + Monoglucosyl-1,2 diisoheptadecanoylglycerol + UDP in the cytosol. isoheptadecanoyl-UDP-glucosyltransferase (monoglucosyl), no gene assigned.
- Monoglucosyl-1,2 diisoheptadecanoylglycerol + UDPglucose <=> Diglucosyl-1,2 diisoheptadecanoylglycerol + proton + UDP in the cytosol. isoheptadecanoyl-UDP-glucosyltransferase (diglucosyl), no gene assigned.
- 24 CDPglycerol + Diglucosyl-1,2 diisoheptadecanoylglycerol <=> 24 CMP + 24 proton + Isoheptadecanoyllipoteichoic acid (n=24), linked, unsubstituted in the cytosol. isoheptadecanoyl-lipoteichoic acid synthesis (n=24), linked, unsubstituted (EC 2.7.8.12), encoded by HMPREF9478_RS10005.
- Isoheptadecanoyllipoteichoic acid (n=24), linked, unsubstituted + 24 UDPglucose <=> 24 proton + Isoheptadecanoyllipoteichoic acid (n=24), linked, glucose substituted + 24 UDP in the cytosol. Isoheptadecanoyl-lipoteichoic acid synthesis n=24 linked glucose substituted, no gene assigned.
- 24 D-alanine + 24 ATP + Isoheptadecanoyllipoteichoic acid (n=24), linked, unsubstituted => 24 AMP + 24 Water + Isoheptadecanoyllipoteichoic acid (n=24), linked, D-alanine substituted + 24 Diphosphate in the cytosol. Isoheptadecanoyl-lipoteichoic acid synthesis n=24 unlinked D-alanine substituted, encoded by HMPREF9478_RS02385.
- Isoheptadecanoyllipoteichoic acid (n=24), linked, unsubstituted + 24 UDP-N-acetyl-alpha-D-glucosamine(2-) <=> 24 proton + Isoheptadecanoyllipoteichoic acid (n=24), linked, N-acetyl-D-glucosamine + 24 UDP in the cytosol. isoheptadecanoyl-lipoteichoic acid synthesis (n=24), linked, N-acetylglucosamine substituted (EC 2.7.8.-), encoded by HMPREF9478_RS08510.
- D-Glucosamine 1-phosphate <=> D-Glucosamine 6-phosphate in the cytosol. phosphoglucosamine mutase (EC 5.4.2.10), encoded by 742813.4.1351_3.peg.
- Glycerol 3-phosphate + Stearoyl-CoA (n-C18:0CoA) => 1-octadecanoyl-sn-glycerol 3-phosphate + Coenzyme A in the cytosol. Stearoyl-glycerol-3-phosphate O-acyltransferase, encoded by WP_003126987.1 or (HMPREF9478_RS10275 and HMPREF9478_RS01420).
- 1,2-Diacyl-sn-glycerol (dioctadecanoyl, n-C18:0) + UDPglucose => proton + Monoglucosyl-1,2 distearoylglycerol + UDP in the cytosol. Stearoyl-UDP-glucosyltransferase monoglucosyl, no gene assigned.
- Monoglucosyl-1,2 distearoylglycerol + UDPglucose => Diglucosyl-1,2 distearoylglycerol + proton + UDP in the cytosol. Stearoyl-UDP-glucosyltransferase diglucosyl, no gene assigned.
- 24 CDPglycerol + Diglucosyl-1,2 distearoylglycerol <=> 24 CMP + 24 proton + Stearoyllipoteichoic acid (n=24), linked, unsubstituted in the cytosol. stearoyl-lipoteichoic acid synthesis (n=24), linked, unsubstituted (EC 2.7.8.12), encoded by HMPREF9478_RS10005.
- Stearoyllipoteichoic acid (n=24), linked, unsubstituted + 24 UDPglucose <=> 24 proton + Stearoyllipoteichoic acid (n=24), linked, glucose substituted + 24 UDP in the cytosol. Stearoyl-lipoteichoic acsd synthesis n=24 linked glucose substituted, no gene assigned.
- 24 D-alanine + 24 ATP + Stearoyllipoteichoic acid (n=24), linked, unsubstituted => 24 AMP + 24 Water + 24 Diphosphate + Stearoyllipoteichoic acid (n=24), linked, D-alanine substituted in the cytosol. Stearoyl-lipoteichoic acid synthesis n=24 unlinked D-alanine substituted, encoded by HMPREF9478_RS02385.
- Stearoyllipoteichoic acid (n=24), linked, unsubstituted + 24 UDP-N-acetyl-alpha-D-glucosamine(2-) <=> 24 proton + Stearoyllipoteichoic acid (n=24), linked, N-acetyl-D-glucosamine + 24 UDP in the cytosol. stearoyl-lipoteichoic acid synthesis (n=24), linked, N-acetylglucosamine substituted (EC 2.7.8.-), encoded by HMPREF9478_RS08510.
- Glycerol 3-phosphate + Tetradecanoyl-CoA (n-C14:0CoA) <=> 1-tetradecanoyl-sn-glycerol 3-phosphate + Coenzyme A in the cytosol. Tetradecanoyl-CoA(myristoyl)-glycerol-3-phosphate O-acyltransferase, encoded by WP_003126987.1 or (HMPREF9478_RS01420 and HMPREF9478_RS10275).
- 24 CDPglycerol + Diglucosyl-1,2 dimyristoylglycerol <=> 24 CMP + 24 proton + Myristoyllipoteichoic acid (n=24), linked, unsubstituted in the cytosol. myristoyl-lipoteichoic acid synthesis (n=24), linked, unsubstituted (EC 2.7.8.12), encoded by HMPREF9478_RS10005.
- 24 D-alanine + 24 ATP + Myristoyllipoteichoic acid (n=24), linked, unsubstituted => 24 AMP + 24 Water + Myristoyllipoteichoic acid (n=24), linked, D-alanine substituted + 24 Diphosphate in the cytosol. Myristoyl-lipoteichoic acid synthesis n=24 unlinked D-alanine substituted, encoded by HMPREF9478_RS02385.
- Myristoyllipoteichoic acid (n=24), linked, unsubstituted + 24 UDP-N-acetyl-alpha-D-glucosamine(2-) <=> 24 proton + Myristoyllipoteichoic acid (n=24), linked, N-acetyl-D-glucosamine + 24 UDP in the cytosol. myristoyl-lipoteichoic acid synthesis (n=24), linked, N-acetylglucosamine substituted (EC 2.7.8.-), encoded by HMPREF9478_RS08510.
- 24 CDPglycerol + Diglucosyl-1,2 dipalmitoylglycerol <=> 24 CMP + 24 proton + Palmitoyllipoteichoic acid (n=24), linked, unsubstituted in the cytosol. palmitoyl-lipoteichoic acid synthesis (n=24), linked, unsubstituted (EC 2.7.8.12), encoded by HMPREF9478_RS10005.
- 24 D-alanine + 24 ATP + Palmitoyllipoteichoic acid (n=24), linked, unsubstituted => 24 AMP + 24 Water + Palmitoyllipoteichoic acid (n=24), linked, D-alanine substituted + 24 Diphosphate in the cytosol. Palmitoyl-lipoteichoic acid synthesis n=24 unlinked D-alanine substituted, encoded by HMPREF9478_RS02385.
- Palmitoyllipoteichoic acid (n=24), linked, unsubstituted + 24 UDP-N-acetyl-alpha-D-glucosamine(2-) <=> 24 proton + Palmitoyllipoteichoic acid (n=24), linked, N-acetyl-D-glucosamine + 24 UDP in the cytosol. palmitoyl-lipoteichoic acid synthesis (n=24), linked, N-acetylglucosamine substituted (EC 2.7.8.-), encoded by HMPREF9478_RS08510.
- 24 CDPglycerol + Diglucosyl-1,2 dianteisopentadecanoylglycerol <=> Anteisopentadecanoyllipoteichoic acid (n=24), linked, unsubstituted + 24 CMP + 24 proton in the cytosol. anteisopentadecanoyl-lipoteichoic acid synthesis (n=24), linked, unsubstituted (EC 2.7.8.12), encoded by HMPREF9478_RS10005.
- Anteisopentadecanoyllipoteichoic acid (n=24), linked, unsubstituted + 24 D-alanine + 24 ATP => Anteisopentadecanoyllipoteichoic acid (n=24), linked, D-alanine substituted + 24 AMP + 24 Water + 24 Diphosphate in the cytosol. Anteisopentadecanoyl-lipoteichoic acid synthesis n=24 unlinked D-alanine substituted, encoded by HMPREF9478_RS02385.
- Anteisopentadecanoyllipoteichoic acid (n=24), linked, unsubstituted + 24 UDP-N-acetyl-alpha-D-glucosamine(2-) <=> Anteisopentadecanoyllipoteichoic acid (n=24), linked, N-acetyl-D-glucosamine + 24 proton + 24 UDP in the cytosol. anteisopentadecanoyl-lipoteichoic acid synthesis (n=24), linked, N-acetylglucosamine substituted (EC 2.7.8.-), encoded by HMPREF9478_RS08510.
- 24 CDPglycerol + Diglucosyl-1,2 dianteisoheptadecanoylglycerol <=> Anteisoheptadecanoyllipoteichoic acid (n=24), linked, unsubstituted + 24 CMP + 24 proton in the cytosol. anteisoheptadecanoyl-lipoteichoic acid synthesis (n=24), linked, unsubstituted (EC 2.7.8.12), encoded by HMPREF9478_RS10005.
- Anteisoheptadecanoyllipoteichoic acid (n=24), linked, unsubstituted + 24 UDPglucose <=> Anteisoheptadecanoyllipoteichoic acid (n=24), linked, glucose substituted + 24 proton + 24 UDP in the cytosol. Anteisoheptadecanoyl-lipoteichoic acid synthesis n=24 linked glucose substituted, no gene assigned.
- Anteisoheptadecanoyllipoteichoic acid (n=24), linked, unsubstituted + 24 D-alanine + 24 ATP => Anteisoheptadecanoyllipoteichoic acid (n=24), linked, D-alanine substituted + 24 AMP + 24 Water + 24 Diphosphate in the cytosol. Anteisoheptadecanoyl-lipoteichoic acid synthesis n=24 unlinked D-alanine substituted, encoded by HMPREF9478_RS02385.
- Anteisoheptadecanoyllipoteichoic acid (n=24), linked, unsubstituted + 24 UDP-N-acetyl-alpha-D-glucosamine(2-) <=> Anteisoheptadecanoyllipoteichoic acid (n=24), linked, N-acetyl-D-glucosamine + 24 proton + 24 UDP in the cytosol. anteisoheptadecanoyl-lipoteichoic acid synthesis (n=24), linked, N-acetylglucosamine substituted (EC 2.7.8.-), encoded by HMPREF9478_RS08510.
- 24 CDPglycerol + Diglucosyl-1,2 diisotetradecanoylglycerol <=> 24 CMP + 24 proton + Isotetradecanoyllipoteichoic acid (n=24), linked, unsubstituted in the cytosol. isotetradecanoyl-lipoteichoic acid synthesis (n=24), linked, unsubstituted (EC 2.7.8.12), encoded by HMPREF9478_RS10005.
- 24 D-alanine + 24 ATP + Isotetradecanoyllipoteichoic acid (n=24), linked, unsubstituted => 24 AMP + 24 Water + Isotetradecanoyllipoteichoic acid (n=24), linked, D-alanine substituted + 24 Diphosphate in the cytosol. Isotetradecanoyl-lipoteichoic acid synthesis n=24 unlinked D-alanine substituted, encoded by HMPREF9478_RS02385.
- Isotetradecanoyllipoteichoic acid (n=24), linked, unsubstituted + 24 UDP-N-acetyl-alpha-D-glucosamine(2-) <=> 24 proton + Isotetradecanoyllipoteichoic acid (n=24), linked, N-acetyl-D-glucosamine + 24 UDP in the cytosol. isotetradecanoyl-lipoteichoic acid synthesis (n=24), linked, N-acetylglucosamine substituted (EC 2.7.8.-), encoded by HMPREF9478_RS08510.
- 24 CDPglycerol + Diglucosyl-1,2 diisopentadecanoylglycerol <=> 24 CMP + 24 proton + Isopentadecanoyllipoteichoic acid (n=24), linked, unsubstituted in the cytosol. isopentadecanoyl-lipoteichoic acid synthesis (n=24), linked, unsubstituted (EC 2.7.8.12), encoded by HMPREF9478_RS10005.
- 24 D-alanine + 24 ATP + Isopentadecanoyllipoteichoic acid (n=24), linked, unsubstituted => 24 AMP + 24 Water + Isopentadecanoyllipoteichoic acid (n=24), linked, D-alanine substituted + 24 Diphosphate in the cytosol. Isopentadecanoyl-lipoteichoic acid synthesis n=24 unlinked D-alanine substituted, encoded by HMPREF9478_RS02385.
- Isopentadecanoyllipoteichoic acid (n=24), linked, unsubstituted + 24 UDP-N-acetyl-alpha-D-glucosamine(2-) <=> 24 proton + Isopentadecanoyllipoteichoic acid (n=24), linked, N-acetyl-D-glucosamine + 24 UDP in the cytosol. isopentadecanoyl-lipoteichoic acid synthesis (n=24), linked, N-acetylglucosamine substituted (EC 2.7.8.-), encoded by HMPREF9478_RS08510.
- 24 CDPglycerol + Diglucosyl-1,2 diisohexadecanoylglycerol <=> 24 CMP + 24 proton + Isohexadecanoyllipoteichoic acid (n=24), linked, unsubstituted in the cytosol. isohexadecanoyl-lipoteichoic acid synthesis (n=24), linked, unsubstituted (EC 2.7.8.12), encoded by HMPREF9478_RS10005.
- 24 D-alanine + 24 ATP + Isohexadecanoyllipoteichoic acid (n=24), linked, unsubstituted => 24 AMP + 24 Water + Isohexadecanoyllipoteichoic acid (n=24), linked, D-alanine substituted + 24 Diphosphate in the cytosol. Isohexadecanoyl-lipoteichoic acid synthesis n=24 unlinked D-alanine substituted, encoded by HMPREF9478_RS02385.
- Isohexadecanoyllipoteichoic acid (n=24), linked, unsubstituted + 24 UDP-N-acetyl-alpha-D-glucosamine(2-) <=> 24 proton + Isohexadecanoyllipoteichoic acid (n=24), linked, N-acetyl-D-glucosamine + 24 UDP in the cytosol. isohexadecanoyl-lipoteichoic acid synthesis (n=24), linked, N-acetylglucosamine substituted (EC 2.7.8.-), encoded by HMPREF9478_RS08510.
- proton + Nicotinamide adenine dinucleotide phosphate - reduced + UDP-N-acetyl-3-O-(1-carboxyvinyl)-D-glucosamine => Nicotinamide adenine dinucleotide phosphate + UDP-N-acetylmuramate in the cytosol. UDP-N-acetylenolpyruvoylglucosamine reductase (EC 1.1.1.158), encoded by HMPREF9478_RS07610 or WP_029487217.1.
- L-alanine + ATP + UDP-N-acetylmuramate => ADP + proton + hydrogenphosphate + UDP-N-acetylmuramoyl-L-alanine in the cytosol. UDP-N-acetylmuramoyl-L-alanine synthetase (EC 6.3.2.8), encoded by HMPREF9478_RS06635.
- ATP + D-Glutamate + UDP-N-acetylmuramoyl-L-alanine => ADP + proton + hydrogenphosphate + UDP-N-acetylmuramoyl-L-alanyl-D-glutamate in the cytosol. UDP-N-acetylmuramoyl-L-alanyl-D-glutamate synthetase (EC 6.3.2.9), encoded by HMPREF9478_RS08395 or WP_005471889.1.
- ATP + L-lysine + UDP-N-acetylmuramoyl-L-alanyl-D-glutamate <=> ADP + proton + hydrogenphosphate + UDP-N-acetylmuramoyl-L-alanyl-alpha-D-glutamyl-L-lysine in the cytosol. UDP-N-acetylmuramoyl-L-alanyl-D-glutamate:L-lysine ligase, encoded by HMPREF9478_RS09710 or WP_005472181.1.
- meso-2,6-Diaminoheptanedioate + ATP + UDP-N-acetylmuramoyl-L-alanyl-D-glutamate => ADP + proton + hydrogenphosphate + UDP-N-acetylmuramoyl-L-alanyl-D-gamma-glutamyl-meso-2,6-diaminopimelate in the cytosol. UDP-N-acetylmuramoyl-L-alanyl-D-glutamyl-meso-2,6-diaminopimelate synthetase (EC 6.3.2.13), encoded by WP_005471605.1.
- D-Alanyl-D-alanine + ATP + UDP-N-acetylmuramoyl-L-alanyl-D-gamma-glutamyl-meso-2,6-diaminopimelate => ADP + proton + hydrogenphosphate + UDP-N-acetylmuramoyl-L-alanyl-D-glutamyl-meso-2,6-diaminopimeloyl-D-alanyl-D-alanine in the cytosol. UDP-N-acetylmuramoyl-L-alanyl-D-glutamyl-meso-2,6-diaminopimeloyl-D-alanyl-D-alanine synthetase (EC 6.3.2.15), encoded by WP_005472783.1.
- Farnesyl diphosphate + 8 Isopentenyl diphosphate => 8 Diphosphate + Undecaprenyl diphosphate in the cytosol. Undecaprenyl diphosphate synthase (EC 2.5.1.31), encoded by HMPREF9478_RS09825.
- 2-Octaprenyl-6-methoxy-1,4-benzoquinone + S-Adenosyl-L-methionine => 2-Octaprenyl-3-methyl-6-methoxy-1,4-benzoquinone + S-Adenosyl-L-homocysteine + proton in the cytosol. URFGTT (EC 2.1.1.-), encoded by 742813.4.1070_13.peg.

Subsystem: Cell wall biosynthesis